L-proline biosynthesis in Bipolaris zeicola 26-R-13

Class: Amino-acid biosynthesis. Proteins placed by automatic annotation (unreviewed entries).

Sub-pathway: L-glutamate 5-semialdehyde from L-glutamate
Step 2 of 2: glutamate-5-semialdehyde dehydrogenase (EC 1.2.1.41). Genes: COCCADRAFT_85975 (W6Z0M7)
  L-glutamate 5-semialdehyde + phosphate + NADP(+) = L-glutamyl 5-phosphate + NADPH + H(+) [RHEA:19541]

Sub-pathway: L-glutamate 5-semialdehyde from L-ornithine
Step 1 of 1: ornithine aminotransferase (EC 2.6.1.13). Genes: COCCADRAFT_40200 (W6XW32)
  a 2-oxocarboxylate + L-ornithine = L-glutamate 5-semialdehyde + an L-alpha-amino acid [RHEA:13877]

Sub-pathway: L-proline from L-glutamate 5-semialdehyde
Step 1 of 1: pyrroline-5-carboxylate reductase (EC 1.5.1.2). Genes: COCCADRAFT_34765 (W6YDN7)
  L-proline + NADP(+) = (S)-1-pyrroline-5-carboxylate + NADPH + 2 H(+) [RHEA:14109]

Not placed at a step:
Other members. Genes: COCCADRAFT_26430 (W6Y5W5)
